Organism: Musa acuminata
Source: MapMan bin assignment (PLAZA 5.0)

Genes assigned to this bin (1):
- Ma10_g09970

MapMan bin: DNA damage response > DNA repair polymerase activities > DNA polymerase (REV1)
Identifier: 14.2.5
Parent bin: DNA damage response > DNA repair polymerase activities
